Organism: Magnolia biondii
Source: MapMan bin assignment (PLAZA 5.0)

Large subunit epsilon (1):
MBI07_g15664_MAGBIO

Large subunit beta (1):
MBI01_g06521_MAGBIO

Medium subunit mu (2):
MBI02_g32609_MAGBIO, MBI06_g07368_MAGBIO

Small subunit sigma (1):
MBI04_g06989_MAGBIO

MapMan bin: Vesicle trafficking > post-Golgi trafficking > clathrin coated vesicle (CCV) machinery > AP-4 vacuole cargo adaptor complex
Identifier: 22.3.1.5
Parent bin: Vesicle trafficking > post-Golgi trafficking > clathrin coated vesicle (CCV) machinery
Child terms with annotated genes: Vesicle trafficking > post-Golgi trafficking > clathrin coated vesicle (CCV) machinery > AP-4 vacuole cargo adaptor complex > large subunit epsilon (AP4E) (1); Vesicle trafficking > post-Golgi trafficking > clathrin coated vesicle (CCV) machinery > AP-4 vacuole cargo adaptor complex > large subunit beta (AP4B) (1); Vesicle trafficking > post-Golgi trafficking > clathrin coated vesicle (CCV) machinery > AP-4 vacuole cargo adaptor complex > medium subunit mu (AP4M) (2); Vesicle trafficking > post-Golgi trafficking > clathrin coated vesicle (CCV) machinery > AP-4 vacuole cargo adaptor complex > small subunit sigma (AP4S) (1)
